Organism: Rattus norvegicus (translated from human by orthology)

Regulation collected from pathway and interaction resources:
- Tp53 (Cellular tumor antigen p53) induces transcription of [this gene product] [ORegAnno, DoRothEA confidence D; PMID 15843459]

Target: F1LPG1
Identifier: F1LPG1